Phospholipid biosynthesis in Woronichinia naegeliana WA131

Genome GCA_025370055.1 (Cyanobacteriota); 5 of 8 orthologous groups present.

- PlsC, 1-acyl-sn-glycerol-3-phosphate acyltransferase (COG0204; EC 2.3.1.51): KA717_02710 (UXE61863.1, 215 aa), KA717_17945 (UXE64208.1, 185 aa), KA717_38590 (UXE61221.1, 288 aa)
  a 1-acyl-sn-glycero-3-phosphate + an acyl-CoA = a 1,2-diacyl-sn-glycero-3-phosphate + CoA
- CdsA, CDP-diglyceride synthetase (COG0575; EC 2.7.7.41): KA717_37130 (UXE60979.1, 295 aa)
  a 1,2-diacyl-sn-glycero-3-phosphate + CTP + H(+) = a CDP-1,2-diacyl-sn-glycerol + diphosphate
- Cls, Phosphatidylserine/phosphatidylglycerophosphate/cardiolipin synthase (COG1502; EC 2.7.8.8): KA717_01170 (UXE61625.1, 569 aa), KA717_07175 (UXE62535.1, 536 aa)
  a CDP-1,2-diacyl-sn-glycerol + L-serine = a 1,2-diacyl-sn-glycero-3-phospho-L-serine + CMP + H(+)
- PgsA, Phosphatidylglycerophosphate synthase (COG0558; EC 2.7.8.5): KA717_14800 (UXE63729.1, 174 aa)
  a CDP-1,2-diacyl-sn-glycerol + sn-glycerol 3-phosphate = a 1,2-diacyl-sn-glycero-3-phospho-(1'-sn-glycero-3'-phosphate) + CMP + H(+)
- PgpB, Membrane-associated phospholipid phosphatase (COG0671; EC 3.1.3.27): KA717_06730 (UXE62457.1, 240 aa), KA717_08410 (UXE62735.1, 190 aa)
  a 1,2-diacyl-sn-glycero-3-phospho-(1'-sn-glycero-3'-phosphate) + H2O = a 1,2-diacyl-sn-glycero-3-phospho-(1'-sn-glycerol) + phosphate
Not found in this genome: PlsB (COG2937), Psd (COG0688), PgpA (COG1267)
